Plant reproduction > flowering
Glycine max, MapMan bin assignment (MapMan store resource 533)

Identifier: 28.1
Parent bin: Plant reproduction
Child terms with annotated genes: Plant reproduction > flowering > photoperiod pathway (16); Plant reproduction > flowering > autonomous floral-promotion pathway (19); Plant reproduction > flowering > flowering modulation (42); Plant reproduction > flowering > floral meristem identity control (54)

Plant reproduction > flowering > photoperiod pathway (16):
- LOC100819605 (transcription factor bHLH130)
- LOC100814652 (transcription factor bHLH130)
- COL2a (CONSTANS-like 2a)
- COL2B (zinc finger protein CONSTANS-LIKE 2)
- LOC100789855 (transcription factor bHLH122)
- COL13 (zinc finger protein CONSTANS-LIKE 2-like)
- LOC100803833 (transcription factor bHLH122)
- LOC100810203 (transcription factor bHLH130)
- LOC100796534 (transcription factor bHLH130)
- LOC100805812 (transcription factor bHLH122)
- COL10 (zinc finger protein CONSTANS-LIKE 5-like)
- LOC100782635 (zinc finger protein CONSTANS-LIKE 2)
- LOC100794431 (zinc finger protein CONSTANS-LIKE 4)
- LOC100527723 (uncharacterized LOC100527723)
- LOC100804201 (zinc finger protein CONSTANS-LIKE 4)
- COL8 (zinc finger protein CONSTANS-LIKE 5-like)

Plant reproduction > flowering > autonomous floral-promotion pathway (19):
LOC100776162, glyma.15g024000, LOC100793728, LOC100788493, LOC100806633, LOC100808237, LOC100818363, LOC100786792, LOC100780237, FVE, LOC100779302, LOC100795107, FLD, LOC100813235, LOC100798390, LOC100819415, LOC100786023, LOC100791889, LOC100799901

Plant reproduction > flowering > flowering modulation (42):
BFT, BZIP47, CEN1, CEN2, DT1, FT1A, FT1B, FT2A, FT2B, FT3A, FT3B, FTL4, glyma.01g163500, glyma.02g069500, glyma.11g080000, LOC100780664, LOC100782660, LOC100783856, LOC100784969, LOC100785340, LOC100789368, LOC100800266, LOC100801324, LOC100802205, LOC100803151,
LOC100805851, LOC100807768, LOC100808558, LOC100814093, LOC100814611, LOC100816204, LOC100819009, LOC100819734, LOC102661772, LOC102667912, LOC102668322, LOC102670057, PHR12, PHR26, PHR27, TFL1.4, TFL1A

Plant reproduction > flowering > floral meristem identity control (54):
NMH7 LOC100306010 LOC100784496 SVPL LOC100499997 LOC100800408 LOC100811588 LOC100786066 MADS28 LOC100804810 glyma.04g202000 LOC100783045 LOC100778931 LOC100813520 LOC100779995 LOC100785322 LOC100812951 LOC100787971 LOC100808695 LOC100815814 LOC100791963 LOC100819745 AP1 DT2 LOC100820061
AP1A LOC100786580 FULC LOC100776749 LOC100784742 LOC100806798 LOC100816569 LOC100805253 LOC100788427 LOC100820188 LOC100795861 LOC100809514 LOC100776797 LOC100805348 LOC100779453 LOC100788528 LOC100818433 SEP1 LOC100805078 LOC100798658 LOC100807872 LOC100811049 LOC100794565 LOC100797819 LOC100817554
LOC100794429 LOC100778007 LOC100810422 LOC100798196
